Transport, Outer Membrane in Lactobacillus heilongjiangensis DSM 28069
Subsystem of EMBL GEMs Lactobacillus heilongjiangensis DSM 28069, a genome-scale metabolic model of Lactobacillus heilongjiangensis DSM 28069. It holds 3 reactions and 1 gene.
The model file names no subsystems; reactions are grouped by the subsystem or pathway that their identifiers have in BiGG, VMH, KEGG or MetaCyc, so a group may be only a fragment of its pathway.

- 2-Oxobutanoate [extracellular space] ⇌ 2-Oxobutanoate [periplasm]. 2-oxobutanoate transport via diffusion (extracellular to periplasm), no gene assigned.
- 3,4-Dihydroxybenzoate [extracellular space] ⇌ 3,4-Dihydroxybenzoate [periplasm]. 3,4DHBZt2, no gene assigned.
- 4-Hydroxyphenylacetate [extracellular space] ⇌ 4-Hydroxyphenylacetate [periplasm]. 4-hydroxyphenylacetate transport via diffusion (extracellular to periplasm), encoded by WP_041501749.1.